MapMan bin: Cell wall organisation > hemicellulose > heteromannan > biosynthesis > galactoglucomannan galactosyltransferase (MUCI10)
Species: Carpinus fangiana
Database: MapMan bin assignment (PLAZA 5.0)
Identifier: 21.2.3.1.3
Parent bin: Cell wall organisation > hemicellulose > heteromannan > biosynthesis

Genes assigned to this bin (2):
- Cfa004145
- Cfa004144
